A KEGG organism pathway
Organism: Burkholderia sp. YI23 (Prokaryotes > Bacteria > Betaproteobacteria > Burkholderia)
Genes are placed on KEGG's reference pathway by orthology. The organism may not use every step.

Reaction sequence 1
1. D-Fructose 6-phosphate <=> D-Mannose 6-phosphate. D-Mannose 6-phosphate <=> D-Fructose 6-phosphate (R00772, EC 5.3.1.8). Catalysed by mannose-1-phosphate guanylyltransferase / mannose-6-phosphate isomerase: BYI23_A020490.
2. D-Mannose 6-phosphate <=> D-Mannose 1-phosphate (R01818, EC 5.4.2.8). Catalysed by phosphomannomutase / phosphoglucomutase: BYI23_A020350.
3. D-Mannose 1-phosphate => GDP-mannose. GTP + D-Mannose 1-phosphate <=> Diphosphate + GDP-mannose (R00885, EC 2.7.7.13). Catalysed by mannose-1-phosphate guanylyltransferase / mannose-6-phosphate isomerase: BYI23_A020490.

Further reactions
D-Fructose => D-Fructose 6-phosphate. ATP + D-Fructose <=> ADP + D-Fructose 6-phosphate (R00760, EC 2.7.1.4). Catalysed by fructokinase: BYI23_A000620.
D-Fructose 1,6-bisphosphate => D-Fructose 6-phosphate. D-Fructose 1,6-bisphosphate + H2O <=> D-Fructose 6-phosphate + Orthophosphate (R00762, EC 3.1.3.11). Catalysed by fructose-1,6-bisphosphatase I / sedoheptulose-1,7-bisphosphatase: BYI23_B014330; fructose-1,6-bisphosphatase I: BYI23_A006740.
D-Fructose 1,6-bisphosphate <=> D-Glyceraldehyde 3-phosphate. D-Fructose 1,6-bisphosphate <=> Glycerone phosphate + D-Glyceraldehyde 3-phosphate (R01068, EC 4.1.2.13). Catalysed by fructose-bisphosphate aldolase, class I: BYI23_D009890; fructose-bisphosphate aldolase, class II: BYI23_A004700, BYI23_B014360.
D-Glyceraldehyde 3-phosphate <=> Glycerone phosphate (R01015, EC 5.3.1.1). Catalysed by triosephosphate isomerase (TIM): BYI23_A017030.
D-Fructose 1-phosphate <=> Glycerone phosphate + D-Glyceraldehyde (R02568, EC 4.1.2.13). Catalysed by fructose-bisphosphate aldolase, class I: BYI23_D009890; fructose-bisphosphate aldolase, class II: BYI23_A004700, BYI23_B014360.
D-Mannose => D-Mannose 6-phosphate. Protein N(pi)-phospho-L-histidine + D-Mannose <=> Protein histidine + D-Mannose 6-phosphate (R02630, EC 2.7.1.191). Catalysed by mannose PTS system EIIA component: BYI23_A001990.
L-Rhamnofuranose => L-Rhamnono-1,4-lactone. L-Rhamnofuranose + NAD+ <=> L-Rhamnono-1,4-lactone + NADH + H+ (R03942, EC 1.1.1.173). Catalysed by L-rhamnose 1-dehydrogenase: BYI23_B007530.
L-Rhamnonate => 2-Dehydro-3-deoxy-L-rhamnonate. L-Rhamnonate <=> 2-Dehydro-3-deoxy-L-rhamnonate + H2O (R03774, EC 4.2.1.90). Catalysed by L-rhamnonate dehydratase: BYI23_B007550.
2-Dehydro-3-deoxy-L-rhamnonate => 2,4-Diketo-3-deoxy-L-fuconate. 2-Dehydro-3-deoxy-L-rhamnonate + NAD+ <=> 2,4-Diketo-3-deoxy-L-fuconate + NADH + H+ (R11339, EC 1.1.1.401). Catalysed by 2-dehydro-3-deoxy-L-rhamnonate dehydrogenase (NAD+): BYI23_D004990, BYI23_B004390, BYI23_C012390, BYI23_B007570.
2,4-Diketo-3-deoxy-L-fuconate => (S)-Lactate. 2,4-Diketo-3-deoxy-L-fuconate + H2O <=> (S)-Lactate + Pyruvate (R10691, EC 3.7.1.26). Catalysed by 2,4-didehydro-3-deoxy-L-rhamnonate hydrolase: BYI23_B004380.
L-Fuculose 1-phosphate => (S)-Lactaldehyde + Glycerone phosphate. L-Fuculose 1-phosphate <=> Glycerone phosphate + (S)-Lactaldehyde (R02262, EC 4.1.2.17). Catalysed by L-fuculose-phosphate aldolase: BYI23_C002550, BYI23_C002660.
L-Fucose => L-Fucono-1,5-lactone. L-Fucose + NAD+ <=> L-Fucono-1,5-lactone + NADH + H+ (R08926, EC 1.1.1.122). Catalysed by D-threo-aldose 1-dehydrogenase: BYI23_B012990, BYI23_C013040.
L-Fucono-1,5-lactone => L-Fuconate. L-Fucono-1,5-lactone + H2O <=> L-Fuconate (R10689, EC 3.1.1.120). Catalysed by L-fucono-1,5-lactonase: BYI23_B012980.
L-Fuconate => 2-Dehydro-3-deoxy-L-fuconate. L-Fuconate <=> 2-Dehydro-3-deoxy-L-fuconate + H2O (R03688, EC 4.2.1.68). Catalysed by L-fuconate dehydratase: BYI23_B003400.
2-Dehydro-3-deoxy-L-fuconate => 2,4-Diketo-3-deoxy-L-fuconate. 2-Dehydro-3-deoxy-L-fuconate + NAD+ <=> 2,4-Diketo-3-deoxy-L-fuconate + NADH + H+ (R10690, EC 1.1.1.434). Catalysed by 2-dehydro-3-deoxy-L-fuconate 4-dehydrogenase: BYI23_B012970.
L-Rhamnose => L-Rhamnono-1,4-lactone. L-Rhamnose + NADP+ <=> L-Rhamnono-1,4-lactone + NADPH + H+ (R10788, EC 1.1.1.377, 1.1.1.378). Catalysed by L-rhamnose 1-dehydrogenase: BYI23_B007530.
L-Rhamnose => L-Rhamnono-1,4-lactone. L-Rhamnose + NAD+ <=> L-Rhamnono-1,4-lactone + NADH + H+ (R10995, EC 1.1.1.378). Catalysed by L-rhamnose 1-dehydrogenase: BYI23_B007530.
Mannitol <=> D-Fructose. Mannitol + NAD+ <=> D-Fructose + NADH + H+ (R00868, EC 1.1.1.11). Catalysed by D-arabinitol 4-dehydrogenase: BYI23_A005110.

The pathway described above: Fructose and mannose metabolism - Burkholderia sp. YI23
KEGG pathway byi00051
Class: Metabolism > Carbohydrate metabolism

Modules complete in this genome
GDP-Man biosynthesis, Fru-6P => GDP-Man (M01000)
